Dusp14
Organism: Mus musculus (translated from human by orthology)
Modification: phosphorylation
Evidence: text mining, prediction, high-throughput screens or automatic expansion of pathway diagrams; not curated as such by hand; the effect may be indirect
Protein name: Dual specificity protein phosphatase 14

Proteins and sites reported downstream:
Map3k7: Thr187 [REACH; PMID 23229544, 26302245]; Thr187 [REACH; PMID 23229544, 26302245]